Organism: Homo sapiens

Components:
1. AVP (Vasopressin-neurophysin 2-copeptin, UniProt P01185)
2. PCSK1 (Neuroendocrine convertase 1, UniProt P29120)
3. GALP (Galanin-like peptide, UniProt Q9UBC7)
4. B4GALT6 (Beta-1,4-galactosyltransferase 6, UniProt Q9UBX8)

hu.MAP: huMAP3_12866.1
Evidence: machine learning method evidence used in automatic assertion (ECO:0008004)

Complex: Predicted complex AVP-B4GALT6-GALP-PCSK1
Complex Portal accession: CPX-16147